# Efferocytosis - Vibrio neocaledonicus
KEGG pathway vnl04148
Organism: Vibrio neocaledonicus (Prokaryotes > Bacteria > other Gammaproteobacteria > Vibrio)
Derived from the reference map by orthology, which does not show that the pathway is active here.
Only part of this genome's gene assignments is listed here.
Class: Cellular Processes > Transport and catabolism

[Genes]
- petA (D3H41_02045): ubiquinol-cytochrome c reductase iron-sulfur subunit [K00411; EC 7.1.1.8]
- speF (D3H41_23125): ornithine decarboxylase SpeF [K01581; EC 4.1.1.17]
